CTP biosynthesis via de novo pathway in Illadopsis cleaveri

Class: Pyrimidine metabolism. Proteins placed by automatic annotation (unreviewed entries).

Sub-pathway: CTP from UDP
Step 2 of 2: CTP synthase (glutamine hydrolyzing) (EC 6.3.4.2). Genes: Ctps2 (ILLCLE_R11899, A0A7L1CHK1)
  UTP + L-glutamine + ATP + H2O = CTP + L-glutamate + ADP + phosphate + 2 H(+) [RHEA:26426]
